MapMan bin: Nucleotide metabolism > purines > ribonucleotide (RN) anabolism
Species: Helianthus annuus
Database: MapMan bin assignment (PLAZA 5.0)
Identifier: 6.1.1
Parent bin: Nucleotide metabolism > purines
Child terms with annotated genes: Nucleotide metabolism > purines > ribonucleotide (RN) anabolism > phosphoribosyldiphosphate 5-amidotransferase (3); Nucleotide metabolism > purines > ribonucleotide (RN) anabolism > adenylosuccinate synthase (2); Nucleotide metabolism > purines > ribonucleotide (RN) anabolism > glycinamide RN synthetase (GARS) (2); Nucleotide metabolism > purines > ribonucleotide (RN) anabolism > glycinamide RN transformylase (2); Nucleotide metabolism > purines > ribonucleotide (RN) anabolism > formylglycinamidine RN synthase (2); Nucleotide metabolism > purines > ribonucleotide (RN) anabolism > aminoimidazole RN synthase (2); Nucleotide metabolism > purines > ribonucleotide (RN) anabolism > aminoimidazole RN carboxylase (2); Nucleotide metabolism > purines > ribonucleotide (RN) anabolism > N-succinyl 5-aminoimidazole-4-carboxamide RN synthase (1); Nucleotide metabolism > purines > ribonucleotide (RN) anabolism > adenylosuccinate lyase (4); Nucleotide metabolism > purines > ribonucleotide (RN) anabolism > bifunctional 5-aminoimidazole-4-carboxamide RN transformylase and IMP cyclohydrolase (1)

Nucleotide metabolism > purines > ribonucleotide (RN) anabolism > phosphoribosyldiphosphate 5-amidotransferase (3):
- HanXRQChr10g0287711
- HanXRQChr02g0034601
- HanXRQChr17g0556431

Nucleotide metabolism > purines > ribonucleotide (RN) anabolism > adenylosuccinate synthase (2):
HanXRQChr06g0172271, HanXRQChr15g0491221

Nucleotide metabolism > purines > ribonucleotide (RN) anabolism > glycinamide RN synthetase (GARS) (2):
- HanXRQChr06g0176431
- HanXRQChr11g0329691

Nucleotide metabolism > purines > ribonucleotide (RN) anabolism > glycinamide RN transformylase (2):
HanXRQChr12g0373991 HanXRQChr12g0374001

Nucleotide metabolism > purines > ribonucleotide (RN) anabolism > formylglycinamidine RN synthase (2):
- HanXRQChr05g0161141
- HanXRQChr08g0232581

Nucleotide metabolism > purines > ribonucleotide (RN) anabolism > aminoimidazole RN synthase (2):
- HanXRQChr06g0174841
- HanXRQChr17g0540071

Nucleotide metabolism > purines > ribonucleotide (RN) anabolism > aminoimidazole RN carboxylase (2):
- HanXRQChr04g0112121
- HanXRQChr05g0152861

Nucleotide metabolism > purines > ribonucleotide (RN) anabolism > N-succinyl 5-aminoimidazole-4-carboxamide RN synthase (1):
- HanXRQChr02g0040341

Nucleotide metabolism > purines > ribonucleotide (RN) anabolism > adenylosuccinate lyase (4):
HanXRQChr01g0017651, HanXRQChr07g0202751, HanXRQChr11g0322721, HanXRQChr14g0459901

Nucleotide metabolism > purines > ribonucleotide (RN) anabolism > bifunctional 5-aminoimidazole-4-carboxamide RN transformylase and IMP cyclohydrolase (1):
- HanXRQChr13g0406911
